AMP biosynthesis via de novo pathway in Arachnia propionica

Class: Purine metabolism. Proteins placed by automatic annotation (unreviewed entries).

Sub-pathway: AMP from IMP
Step 1 of 2: adenylosuccinate synthase (EC 6.3.4.4). Genes: purA (NCTC12967_00473, A0A3N4D668)
  IMP + L-aspartate + GTP = N(6)-(1,2-dicarboxyethyl)-AMP + GDP + phosphate + 2 H(+) [RHEA:15753]
Step 2 of 2: adenylosuccinate lyase (EC 4.3.2.2). Genes: purB (NCTC12967_00483, A0A448MVU0)
  N(6)-(1,2-dicarboxyethyl)-AMP = fumarate + AMP [RHEA:16853]
  (2S)-2-[5-amino-1-(5-phospho-beta-D-ribosyl)imidazole-4-carboxamido]succinate = 5-amino-1-(5-phospho-beta-D-ribosyl)imidazole-4-carboxamide + fumarate [RHEA:23920]
